Methylglyoxal degradation in Zemynaea arenosa

Class: Secondary metabolite metabolism. Proteins placed by automatic annotation (unreviewed entries).

Sub-pathway: (R)-lactate from methylglyoxal
Step 1 of 2: lactoylglutathione lyase (EC 4.4.1.5). Genes: gloA (E4L96_02080, A0A4Y9SQ01)
  (R)-S-lactoylglutathione = methylglyoxal + glutathione [RHEA:19069]
Step 2 of 2: hydroxyacylglutathione hydrolase (EC 3.1.2.6). Genes: gloB (E4L96_22005, A0A4Y9RVF8)
  an S-(2-hydroxyacyl)glutathione + H2O = a 2-hydroxy carboxylate + glutathione + H(+) [RHEA:21864]
